Heme A biosynthesis in Pukyongiella litopenaei

Class: Porphyrin-containing compound metabolism. Proteins placed by automatic annotation (unreviewed entries).

Sub-pathway: heme A from heme O
Step 1 of 1: heme a synthase (EC 1.17.99.9). Genes: ctaA (C6Y53_01230, A0A2S0ML99)
  Fe(II)-heme o + 2 A + H2O = Fe(II)-heme a + 2 AH2 [RHEA:63388]
